Organism: Alkalilimnicola ehrlichii. Proteins placed by automatic annotation (unreviewed entries).

Member: phosphogluconate dehydratase (EC 4.2.1.12). Genes: edd (CAL65_19705, A0A3E0WKC6)
  6-phospho-D-gluconate = 2-dehydro-3-deoxy-6-phospho-D-gluconate + H2O [RHEA:17277]

Pathway: Entner-Doudoroff pathway (carbohydrate metabolism) in Alkalilimnicola ehrlichii.
